A KEGG organism pathway
Organism: Natrinema thermotolerans (Prokaryotes > Archaea > Methanobacteriota > Natrinema)
Derived from the reference map by orthology, which does not show that the pathway is active here.

Reactions:
D-Glucose 1-phosphate => dTDP-glucose. dTTP + D-Glucose 1-phosphate <=> Diphosphate + dTDP-glucose (R02328, EC 2.7.7.24). Catalysed by glucose-1-phosphate thymidylyltransferase: DVR14_06470, DVR14_14275, DVR14_18195, DVR14_22325; UDP-N-acetylglucosamine diphosphorylase / glucose-1-phosphate thymidylyltransferase / UDP-N-acetylgalactosamine diphosphorylase / glucosamine-1-phosphate N-acetyltransferase / galactosamine-1-phosphate N-acetyltransferase: DVR14_04525.
dTDP-glucose => dTDP-4-oxo-6-deoxy-D-glucose. dTDP-glucose <=> dTDP-4-oxo-6-deoxy-D-glucose + H2O (R06513, EC 4.2.1.46). Catalysed by dTDP-glucose 4,6-dehydratase: rfbB (DVR14_18210), rfbB (DVR14_22340).

Compounds on the reference map, across all species:
D-Glucose 1-phosphate; dTDP-glucose; dTDP-4-amino-4,6-dideoxy-D-glucose; Acarbose; dTDP-4-oxo-6-deoxy-D-glucose; Validamycin A; 2-epi-5-epi-Valiolone; 2-epi-5-epi-Valiolone 7-phosphate; 5-epi-Valiolone 7-phosphate; 5-epi-Valiolone; 2-Keto-5-epi-valiolone; Valienone; Valienone 7-phosphate; Salbostatin; Cetoniacytone A; Validoxylamine A; alpha-D-Sedoheptulopyranose 7-phosphate; Acarbose 7IV-phosphate; 5-epi-Valiolol 7-phosphate; 1-epi-Valienol 7-phosphate; 1,7-Diphospho-1-epi-valienol; NDP-1-epi-valienol 7-phosphate; dTDP-acarviose-7-phosphate; 1-epi-Valienol 1-phosphate; NDP-1-epi-valienol; Salbostatin 6'-phosphate; Validamine 7-phosphate; Validone 7-phosphate; Validoxylamine A 7'-phosphate; 2-Amino-5-epi-valiolone; 2-Aminovalienone; Cetoniacytone B; Validamycin B; Valienol 1-phosphate; GDP-valienol; Valienol 7-phosphate

Name of this pathway: Acarbose and validamycin biosynthesis - Natrinema thermotolerans
KEGG pathway hjt00525
Class: Metabolism > Biosynthesis of other secondary metabolites

Related pathways:
Pentose phosphate pathway; Amino sugar and nucleotide sugar metabolism
